Propanoyl-CoA degradation in Pseudoruegeria aquimaris

Class: Metabolic intermediate metabolism. Proteins placed by automatic annotation (unreviewed entries).

Sub-pathway: succinyl-CoA from propanoyl-CoA
Step 1 of 3: propionyl-CoA carboxylase (EC 6.4.1.3). Genes: accA1_1 (PSA7680_00488, A0A1Y5RKC3)
  propanoyl-CoA + hydrogencarbonate + ATP = (S)-methylmalonyl-CoA + ADP + phosphate + H(+) [RHEA:23720]
